Organism: Homo sapiens
Evidence: text mining, prediction, high-throughput screens or automatic expansion of pathway diagrams; not curated as such by hand

Text-mined or predicted regulation:
1. IRF2 (Interferon regulatory factor 2) induces transcription of [this gene product] [ExTRI, GEREDB, ReMap, DoRothEA confidence D; PMID 15496418]
2. PITX2 (Pituitary homeobox 2) induces transcription of [this gene product] [GEREDB; PMID 14517993]
3. Transcription factors without a cited paper, each regulates transcription of [this gene product]: ARID3A, ATF1, ATF2, ATF3, ATF7, BACH1, BACH2, BCL11A, BCL6, BHLHE40, CEBPB, CEBPD, CREB1, CREB3, CREM, CUX1, E2F5, E2F7, EGR1, ELF1, ELF3, ESRRA, ETV1, FOSL1, FOSL2, FOXA2, FOXK2, FOXP1, FOXP2, GABPA, GATA1, GATA4, GATA6, GRHL2, HIF1A, HNF4G, IKZF1, IRF1, IRF3, IRF4, IRF9, JUN, JUNB, JUND, KLF1, KLF4, KLF5, KLF9, LYL1, MAF, MAX, MAZ, MEIS1, MXI1, MYB, MYC, MYCN, MYNN, MYOD1, NEUROD1, NFATC1, NFE2, NFE2L2, NFIC, NFYA, NR1H2, NR2F1, NR2F6, NR3C1, NR4A1, PAX5, PAX6, PBX2, PGR, PKNOX1, PPARG, RBPJ, REST, RUNX2, RUNX3, RXRA, SMAD1, SMAD3, SNAI2, SOX13, SOX6, SP4, STAT5B, TAL1, TBP, TBX21, TCF12, TCF3, TCF7L2, TEAD1, TERF1, TFAP4, TP53, TP63, YY1, ZBED1, ZBTB7A, ZC3H8, ZEB1, ZEB2, ZKSCAN1, ZNF143, ZNF175, ZNF197, ZNF207, ZNF263, ZNF384, ZNF584, ZNF589, ZNF639, ZNF644, ZNF83 [ReMap, DoRothEA confidence D]; CEBPA, ESR1, FOXA1, GATA2, GATA3, MITF, PRDM14 [PAZAR, DoRothEA confidence D]; CTCF, FOS, HNF4A, SPI1, STAT1, TFAP2C [PAZAR, ReMap, DoRothEA confidence B]; E2F4 [HOCOMOCO, JASPAR, PAZAR, DoRothEA confidence C]; E2F6 [JASPAR, ReMap, DoRothEA confidence C]; EBF1, PBX3, SP1 [ENCODE-proximal, ReMap, DoRothEA confidence D]; EPAS1, ERG, FLI1, KDM5B, KLF6, MEF2A, MEF2C, MNT, NFKB1, NR2F2, RARA, RELA, TEAD4 [ARACNe-GTEx, ReMap, DoRothEA confidence C]; ETS1 [ARACNe-GTEx, PAZAR, ReMap, DoRothEA confidence B]; ETV4, HSF1, POU2F2 [HOCOMOCO, ReMap, DoRothEA confidence C]; GFI1B [HOCOMOCO, JASPAR, ReMap, DoRothEA confidence C]; NFYB [ENCODE-proximal]; SRF [ARACNe-GTEx, HOCOMOCO, JASPAR, ReMap, DoRothEA confidence B]; STAT3 [ARACNe-GTEx, HOCOMOCO, ReMap, DoRothEA confidence B]; VDR [JASPAR, PAZAR, ReMap, DoRothEA confidence B]
4. Phosphorylation at Thr638 by PRKCA [PhosphoNetworks]

Target: MYH9
Identifier: P35579
Protein name: Myosin-9